One subsystem of EMBL GEMs Nocardioides terrae CGMCC 1 7056, a genome-scale metabolic model of Nocardioides terrae CGMCC 1 7056: 94 reactions and 86 genes.
The model file names no subsystems; reactions are grouped by the subsystem or pathway that their identifiers have in BiGG, VMH, KEGG or MetaCyc, so a group may be only a fragment of its pathway.

reaction | equation | compartment | EC | gene rule | PMID
2hh24dd hydratase | H2O + 2-Hydroxyhepta-2-4-dienedioate -> 2,4-Dihydroxyhept-2-enedioate | cytosol | - | WP_091124039.1 | -
2,4-dihydroxyhept-2-ene-1,7-dioic acid aldolase | 2,4-Dihydroxyhept-2-enedioate -> Pyruvate + Succinic semialdehyde | cytosol | 4.1.2.52 | - | -
Methylisocitrate lyase | Methylisocitrate <-> Pyruvate + Succinate | cytosol | 4.1.3.30 | WP_091125259.1 | -
5-dehydro-D-gluconate reductase | 5-Dehydro-D-gluconate + H+ + NADPH <-> D-Gluconate + NADP+ | cytosol | 1.1.1.69 | WP_091119936.1 | -
Gluconokinase | ATP + D-Gluconate -> 6-Phospho-D-gluconate + ADP + H+ | cytosol | 2.7.1.12 | WP_091119110.1 | -
Acetate-CoA ligase (ADP-forming) | ATP + CoA + Propionate (n-C3:0) -> ADP + Phosphate + Propanoyl-CoA | cytosol | 6.2.1.13 | WP_091124651.1 | -
2-methylcitrate synthase | H2O + Oxaloacetate + Propanoyl-CoA -> 2-Methylcitrate + CoA + H+ | cytosol | 2.3.3.5 | WP_091121774.1 | -
Pyruvate synthase | 2-Oxobutanoate + CoA + Ferredoxin (oxidized form 4:2) <-> CO2 + H+ + Propanoyl-CoA + Ferredoxin (reduced form 4:2) | cytosol | - | - | -
3-methyl-2-oxobutanoate dehydrogenase (ferredoxin) | 3-Methyl-2-oxobutanoate + CoA + Ferredoxin (oxidized form 4:2) <-> CO2 + H+ + Isobutyryl-CoA + Ferredoxin (reduced form 4:2) | cytosol | - | - | -
3-methyl-2-oxopentanoate dehydrogenase (ferredoxin) | (S)-3-Methyl-2-oxopentanoate + CoA + Ferredoxin (oxidized form 4:2) <-> CO2 + H+ + 2-Methylbutanoyl-CoA + Ferredoxin (reduced form 4:2) | cytosol | - | - | -
N-acetylglucosamine-6-phosphate deacetylase | N-Acetyl-D-glucosamine 6-phosphate + H2O -> Acetate + D-Glucosamine 6-phosphate | cytosol | 3.5.1.25 | WP_091120527.1 | -
Glucosamine-6-phosphate deaminase | D-Glucosamine 6-phosphate + H2O -> D-Fructose 6-phosphate + Ammonium | cytosol | 3.5.99.6 | WP_091120525.1 | -
D-fructose 6-phosphate phosphatase | D-Fructose 6-phosphate + H2O -> D-Fructose + Phosphate | cytosol | - | WP_091120731.1 | -
Hexokinase (D-fructose:ATP) | ATP + D-Fructose -> ADP + D-Fructose 6-phosphate + H+ | cytosol | 2.7.1.4 | WP_091120529.1 or WP_091123681.1 | -
Mannose-6-phosphate isomerase | D-Mannose 6-phosphate <-> D-Fructose 6-phosphate | cytosol | 5.3.1.8 | WP_091120224.1 | -
Xylose isomerase | D-Glucose <-> D-Fructose | cytosol | 5.3.1.5 | WP_091124877.1 | -
Alcohol dehydrogenase (methanol) | Methanol + NAD+ <-> Formaldehyde + H+ + NADH | cytosol | 1.1.1.244 | WP_091120597.1 | -
Alcohol dehydrogenase (glycerol) | D-Glyceraldehyde + H+ + NADH <-> Glycerol + NAD+ | cytosol | 1.1.1.72 | - | -
Glycerol kinase | ATP + Glycerol -> ADP + Glycerol 3-phosphate + H+ | cytosol | 2.7.1.30 | WP_091121298.1 | -
Glycerol-3-phosphatase | Glycerol 3-phosphate + H2O -> Glycerol + Phosphate | cytosol | 3.1.3.21 | WP_091120731.1 | -
Alcohol dehydrogenase (butanol) | NAD+ + Butanol <-> Butanal + H+ + NADH | cytosol | 1.1.1, 1.1.1.- | WP_091120597.1 | -
Aldehyde dehydrogenase (butanal, NAD) | Butanal + H2O + NAD+ -> Butyrate (n-C4:0) + 2 H+ + NADH | cytosol | - | WP_091125057.1 | -
Aldehyde dehydrogenase (phenylacetaldehyde, NAD) | H2O + NAD+ + Phenylacetaldehyde <-> 2 H+ + NADH + Phenylacetic acid | cytosol | 1.2.1.5 | WP_091123557.1 or WP_091124098.1 | -
Phenylacetate-CoA ligase | ATP + CoA + Phenylacetic acid -> AMP + Phenylacetyl-CoA + Diphosphate | cytosol | 6.2.1.30 | WP_091119552.1 | -
Ring 1,2-phenylacetyl-CoA epoxidase (NADPH) | H+ + NADPH + O2 + Phenylacetyl-CoA -> H2O + NADP+ + Ring 1,2-epoxyphenylacetyl-CoA | cytosol | - | - | -
Ring 1,2-epoxyphenylacetyl-CoA isomerase (oxepin-CoA forming) | Ring 1,2-epoxyphenylacetyl-CoA <-> 2-oxepin-2(3H)-ylideneacetyl-CoA | cytosol | - | WP_091119437.1 | -
Oxepin-CoA hydrolase/ 3-oxo-5,6-dehydrosuberyl-CoA semialdehyde dehydrogenase (NADP+) | 2-oxepin-2(3H)-ylideneacetyl-CoA + 2 H2O + NADP+ -> 3-oxo-5,6-dehydrosuberyl-CoA + 2 H+ + NADPH | cytosol | - | WP_091119565.1 | -
3-oxo-5,6-dehydrosuberyl-CoA thiolase | 3-oxo-5,6-dehydrosuberyl-CoA + CoA -> 2,3-dehydroadipyl-CoA + Acetyl-CoA | cytosol | 2.3.1.223 | WP_091119437.1 and WP_091121966.1 | -
2,3-dehydroadipyl-CoA hydratase | 2,3-dehydroadipyl-CoA + H2O <-> (3S)-3-Hydroxyadipyl-CoA | cytosol | 4.2.1.17 | WP_091119556.1 or WP_091126259.1 | -
3-hydroxyadipyl-CoA dehydrogenase (NAD+) | (3S)-3-Hydroxyadipyl-CoA + NAD+ <-> H+ + NADH + 3-Oxoadipyl-CoA | cytosol | 1.1.1.35 | WP_091124654.1 | -
Allantoate amidohydrolase | Allantoate + 2 H+ + 2 H2O -> CO2 + 2 Ammonium + (-)-Ureidoglycolate | cytosol | 3.5.3.9 | WP_091122207.1 | -
L-arabinose isomerase | L-Arabinose <-> L-Ribulose | cytosol | 5.3.1.4 | - | -
L-ribulokinase (L-ribulose) | ATP + L-Ribulose -> ADP + H+ + L-Ribulose 5-phosphate | cytosol | 2.7.1.16 | - | -
L-ribulose-phosphate 4-epimerase | L-Ribulose 5-phosphate <-> D-Xylulose 5-phosphate | cytosol | 5.1.3.4 | WP_091120142.1 | -
Arginine deiminase | L-Arginine + H2O -> L-Citrulline + Ammonium | cytosol | 3.5.3.6 | - | -
3,5-cyclic-nucleotide phosphodiesterase | H2O + Cyclic diguanosine monophosphate -> H+ + 5-Phosphoguanylyl(3->5)guanosine | cytosol | - | WP_091120615.1 or WP_091123392.1 or WP_091123395.1 or WP_091124083.1 or WP_091124630.1 or WP_091126316.1 | -
Deoxyribokinase | ATP + Deoxyribose -> 2-Deoxy-D-ribose 5-phosphate + ADP + H+ | cytosol | 2.7.1.15 | WP_091124043.1 | -
Deoxyribose-phosphate aldolase | 2-Deoxy-D-ribose 5-phosphate -> Acetaldehyde + Glyceraldehyde 3-phosphate | cytosol | 4.1.2.4 | WP_091125004.1 | -
Aldehyde dehydrogenase (acetaldehyde, NAD) | Acetaldehyde + H2O + NAD+ -> Acetate + 2 H+ + NADH | cytosol | 1.2.1.5 | WP_091124098.1 or WP_091124432.1 or WP_091125057.1 | -
Tagatose-bisphosphate aldolase | D-Tagatose 1,6-biphosphate <-> Dihydroxyacetone phosphate + Glyceraldehyde 3-phosphate | cytosol | 4.1.2.40 | - | -
Rhamnulose-1-phosphate aldolase | L-Rhamnulose 1-phosphate <-> Dihydroxyacetone phosphate + L-Lactaldehyde | cytosol | 4.1.2.19 | - | -
Lactaldehyde dehydrogenase | H2O + L-Lactaldehyde + NAD+ -> 2 H+ + L-Lactate + NADH | cytosol | 1.2.1.22 | WP_091125057.1 | -
D(-)-tartrate dehydratase | D-tartrate -> H2O + Oxaloacetate | cytosol | 4.2.1.81 | WP_091119782.1 | -
Fatty acid oxidation (Butanoyl-CoA ) | Butanoyl-CoA + FAD + H2O + NAD+ -> Acetoacetyl-CoA + FADH2 + H+ + NADH | cytosol | - | - | -
Formyl-CoA Transferase | Formyl-CoA + Oxalate <-> Formate + Oxalyl-CoA | cytosol | 2.8.3.16 | WP_091124271.1 | -
Fructose-1-phosphate kinase | ATP + D-Fructose 1-phosphate -> ADP + D-Fructose 1,6-bisphosphate + H+ | cytosol | 2.7.1.56 | WP_091121575.1 | -
Galactarate dehydratase | D-Galactarate -> 5-Dehydro-4-deoxy-D-glucarate + H2O | cytosol | 4.2.1.42 | WP_091124522.1 | -
5-dehydro-4-deoxyglucarate aldolase | 5-Dehydro-4-deoxy-D-glucarate -> 2-Hydroxy-3-oxopropanoate + Pyruvate | cytosol | 4.1.2.20 | - | -
Hydroxypyruvate isomerase | Hydroxypyruvate <-> 2-Hydroxy-3-oxopropanoate | cytosol | 5.3.1.22 | - | -
Tartronate semialdehyde reductase | 2-Hydroxy-3-oxopropanoate + H+ + NADH <-> (R)-Glycerate + NAD+ | cytosol | 1.1.1.60 | WP_091120132.1 or WP_091120770.1 | -
L-galactonate oxidoreductase | L-Galactonate + NAD+ -> H+ + NADH + D-Tagaturonate | cytosol | 1.1.1. | WP_091124352.1 | -
Glucuronate isomerase (D-galacturonate) | D-Galacturonate <-> D-Tagaturonate | cytosol | 5.3.1.12 | WP_091124536.1 | -
Aldose-1-epimerase | Beta D-Galactose -> D-Galactose | periplasm | 5.1.3.3 | WP_091122853.1 or WP_091126106.1 | -
A-galactosidase (melibiose) | H2O + Melibiose -> D-Galactose + D-Glucose | cytosol | 3.2.1.22 | WP_091120753.1 or WP_091124001.1 | -
Galactokinase | ATP + D-Galactose <-> ADP + Alpha-D-Galactose 1-phosphate + H+ | cytosol | 2.7.1.6 | WP_091122774.1 | -
Glucarate dehydratase | D-Glucarate -> 5-Dehydro-4-deoxy-D-glucarate + H2O | cytosol | 4.2.1.40 | WP_091124112.1 or WP_091124281.1 | -
Galactitol-1-phosphate dehydrogenase | Galactitol 1-phosphate + NAD+ <-> H+ + NADH + D-Tagatose 6-phosphate | cytosol | 1.1.1.251, 1.1.1. | WP_091121418.1 | -
Phosphofructokinase | ATP + D-Tagatose 6-phosphate -> ADP + H+ + D-Tagatose 1,6-biphosphate | cytosol | 2.7.1.56 | WP_091121575.1 | -
Glucuronate isomerase (D-glucuronate) | D-Glucuronate <-> D-Fructuronate | cytosol | 5.3.1.12 | WP_091124536.1 | -
Mannonate oxidoreductase | D-Mannonate + NAD+ <-> D-Fructuronate + H+ + NADH | cytosol | 1.1.1.57 | WP_091124538.1 | -
4-hydroxy-2-oxopentanoate aldolase | 4-Hydroxy-2-oxopentanoate -> Acetaldehyde + Pyruvate | cytosol | 4.1.3.39 | - | -
Hydroxypyruvate reductase (NADH) | H+ + Hydroxypyruvate + NADH -> (R)-Glycerate + NAD+ | cytosol | 1.1.1.81 | WP_091124286.1 | -
L-idonate 5-dehydrogenase | 5-Dehydro-D-gluconate + H+ + NADH <-> L-Idonate + NAD+ | cytosol | 1.1.1.366 | - | -
Ketoinositol reductase | Myo-Inositol + NADP+ <-> H+ + NADPH + 2-Inosose | cytosol | - | WP_091120028.1 or WP_091122464.1 | -
B-galactosidase | H2O + Lactose -> D-Galactose + D-Glucose | cytosol | 3.2.1.23 | WP_091121750.1 or WP_091123492.1 | -
B-galactosidase | H2O + Lactose -> D-Galactose + D-Glucose | periplasm | 3.2.1.23 | WP_091123379.1 or WP_091123492.1 or WP_091123977.1 | -
Maltodextrin glucosidase (maltoheptaose) | H2O + Maltoheptaose -> D-Glucose + Maltohexaose | cytosol | 3.2.1.20 | WP_091120753.1 or WP_091124001.1 | -
Maltodextrin glucosidase (maltohexaose) | H2O + Maltohexaose -> D-Glucose + Maltopentaose | cytosol | 3.2.1.20 | WP_091120753.1 or WP_091124001.1 | -
Maltodextrin glucosidase (maltopentaose) | H2O + Maltopentaose -> D-Glucose + Maltotetraose | cytosol | 3.2.1.74 | WP_091120753.1 or WP_091124001.1 | -
Maltodextrin glucosidase (maltotetraose) | H2O + Maltotetraose -> D-Glucose + Maltotriose | cytosol | - | WP_091120753.1 or WP_091124001.1 | -
Maltodextrin glucosidase (maltotriose) | H2O + Maltotriose -> D-Glucose + Maltose | cytosol | 3.2.1.20 | WP_091120753.1 or WP_091124001.1 | -
Maltose trehalose isomerase | Trehalose <-> Maltose | cytosol | 5.4.99.16 | WP_091119882.1 or WP_091119884.1 | -
Methylmalonyl-CoA mutase | Succinyl-CoA -> (S)-Methylmalonyl-CoA | cytosol | - | WP_091119063.1 | -
Methylmalonyl-CoA decarboxylase | H+ + (S)-Methylmalonyl-CoA -> CO2 + Propanoyl-CoA | cytosol | 4.1.1.9 | - | -
Methylmalonyl-CoA epimerase | (R)-Methylmalonyl-CoA <-> (S)-Methylmalonyl-CoA | cytosol | 5.1.99.1 | WP_091119886.1 or WP_091121613.1 | -
Methylmalonyl-CoA mutase | Succinyl-CoA -> (R)-Methylmalonyl-CoA | cytosol | 5.4.99.2 | WP_091119063.1 or (WP_091124969.1 and WP_091124972.1) | -
D-mannonate hydrolyase | D-Mannonate -> 2-Dehydro-3-deoxy-D-gluconate + H2O | cytosol | 4.2.1.8 | - | -
Phosphoglycolate phosphatase | 2-Phosphoglycolate + H2O -> Glycolate + Phosphate | cytosol | 3.1.3.18 | WP_091122695.1 or WP_091126048.1 | -
Glycolate oxidase | Glycolate + Ubiquinone-8 -> Glyoxylate + Ubiquinol-8 | cytosol | - | WP_091124135.1 | -
Glycolate oxidase | Glycolate + Menaquinone 8 -> Glyoxylate + Menaquinol 8 | cytosol | - | WP_091124135.1 | -
Glycolate oxidase | 2-Demethylmenaquinone 8 + Glycolate -> 2-Demethylmenaquinol 8 + Glyoxylate | cytosol | - | WP_091124135.1 | -
Phosphoglucomutase | D-Glucose 1-phosphate <-> D-Glucose 6-phosphate | cytosol | 5.4.2.5 | WP_091120509.1 | -
Alpha,alpha-trehalose-phosphate synthase (UDP-forming) | D-Glucose 6-phosphate + UDPglucose -> H+ + Alpha,alpha'-Trehalose 6-phosphate + UDP | cytosol | 2.4.1.15 | WP_091125982.1 | -
Trehalose-6-phosphate hydrolase | H2O + Alpha,alpha'-Trehalose 6-phosphate -> D-Glucose 6-phosphate + D-Glucose | cytosol | 3.2.1.93 | WP_091118994.1 | -
Phosphomannomutase | D-Mannose 1-phosphate <-> D-Mannose 6-phosphate | cytosol | 5.4.2.8 | WP_091119399.1 or WP_091124768.1 or WP_091125008.1 | -
Mannose 6-phosphate phosphatase | H2O + D-Mannose 6-phosphate -> D-Mannose + Phosphate | cytosol | - | WP_091120731.1 or WP_091126524.1 | -
Hexokinase (D-mannose:ATP) | ATP + D-Mannose -> ADP + H+ + D-Mannose 6-phosphate | cytosol | 2.7.1.7 | WP_091120529.1 | -
L-rhamnose isomerase | L-Rhamnose <-> L-Rhamnulose | cytosol | 5.3.1.14 | WP_091122807.1 | -
Rhamnulokinase | ATP + L-Rhamnulose -> ADP + H+ + L-Rhamnulose 1-phosphate | cytosol | 2.7.1.5 | WP_091122803.1 | -
UDPglucose 4-epimerase | UDPglucose <-> UDPgalactose | cytosol | 5.1.3.2 | WP_091120198.1 or WP_091120629.1 or WP_091121754.1 or WP_091122102.1 or WP_091123158.1 | -
Xylose isomerase | D-Xylose <-> D-Xylulose | cytosol | 5.3.1.5 | WP_091124877.1 | -
Xylulokinase | ATP + D-Xylulose -> ADP + H+ + D-Xylulose 5-phosphate | cytosol | 2.7.1.17 | WP_091124875.1 | -
Ribose 5-phosphate phosphatase | H2O + Alpha-D-Ribose 5-phosphate -> Phosphate + D-Ribose | cytosol | - | WP_091120731.1 | -
Ribokinase | ATP + D-Ribose -> ADP + H+ + Alpha-D-Ribose 5-phosphate | cytosol | 2.7.1.15 | WP_091124043.1 or WP_091126142.1 | -

Genes: WP_091124039.1, WP_091119936.1, WP_091124651.1, WP_091120527.1, WP_091120597.1, WP_091123557.1, WP_091124098.1, WP_091124432.1, WP_091125057.1, WP_091122207.1, WP_091120615.1, WP_091123392.1, WP_091123395.1, WP_091124083.1, WP_091124630.1, WP_091126316.1, WP_091119556.1, WP_091126259.1, WP_091124043.1, WP_091125004.1, WP_091119782.1, WP_091120731.1, WP_091124271.1, WP_091121575.1, WP_091120525.1, WP_091124522.1, WP_091124352.1, WP_091122774.1, WP_091122853.1, WP_091126106.1, WP_091120753.1, WP_091124001.1, WP_091124112.1, WP_091124281.1, WP_091121418.1, WP_091124135.1, WP_091121298.1, WP_091119110.1, WP_091124536.1, WP_091124654.1, WP_091120529.1, WP_091123681.1, WP_091124286.1, WP_091120028.1, WP_091122464.1, WP_091121750.1, WP_091123492.1, WP_091123379.1, WP_091123977.1, WP_091120224.1, WP_091124538.1, WP_091125259.1, WP_091121774.1, WP_091119886.1, WP_091121613.1, WP_091119063.1, WP_091124969.1, WP_091124972.1, WP_091126524.1, WP_091119882.1, WP_091119884.1, WP_091119565.1, WP_091119437.1, WP_091121966.1, WP_091119552.1, WP_091122695.1, WP_091126048.1, WP_091120509.1, WP_091119399.1, WP_091124768.1, WP_091125008.1, WP_091126142.1, WP_091120142.1, WP_091122807.1, WP_091122803.1, WP_091118994.1, WP_091125982.1, WP_091120132.1, WP_091120770.1, WP_091120198.1, WP_091120629.1, WP_091121754.1, WP_091122102.1, WP_091123158.1, WP_091124877.1, WP_091124875.1

Subsystem: Alternate Carbon Metabolism